Pathway: Purine metabolism - Desulfosarcina widdelii
KEGG pathway dwd00230
Organism: Desulfosarcina widdelii (Prokaryotes > Bacteria > Thermodesulfobacteriota > Desulfosarcina)
The steps and any description are KEGG's general ones. This genome's genes are matched to them by orthology.
Class: Metabolism > Nucleotide metabolism

Guanine ribonucleotide biosynthesis, IMP => GDP,GTP (module M00050, complete in this genome)
1) IMP => Xanthosine 5'-phosphate. IMP + NAD+ + H2O <=> Xanthosine 5'-phosphate + NADH + H+ (R01130, EC 1.1.1.205). Catalysed by IMP dehydrogenase: guaB (DSCW_12350).
2) Xanthosine 5'-phosphate => GMP. ATP + Xanthosine 5'-phosphate + Ammonia <=> AMP + Diphosphate + GMP (R01230, EC 6.3.5.2). Catalysed by GMP synthase (glutamine-hydrolysing): guaA (DSCW_11000), DSCW_16690. Alternatively: ATP + Xanthosine 5'-phosphate + L-Glutamine + H2O <=> AMP + Diphosphate + GMP + L-Glutamate (R01231, EC 6.3.5.2). Catalysed by GMP synthase (glutamine-hydrolysing): guaA, DSCW_16690.
3) GMP <=> GDP. ATP + GMP <=> ADP + GDP (R00332, EC 2.7.4.8). Catalysed by guanylate kinase: gmk (DSCW_67310).
4) GDP <=> GTP. ATP + GDP <=> ADP + GTP (R00330, EC 2.7.4.6). Catalysed by nucleoside-diphosphate kinase: ndk (DSCW_17410).

Adenine ribonucleotide biosynthesis, IMP => ADP,ATP (module M00049, complete in this genome)
1) IMP => N6-(1,2-Dicarboxyethyl)-AMP. GTP + IMP + L-Aspartate <=> GDP + Orthophosphate + N6-(1,2-Dicarboxyethyl)-AMP (R01135, EC 6.3.4.4). Catalysed by adenylosuccinate synthase: purA (DSCW_08380).
2) N6-(1,2-Dicarboxyethyl)-AMP => AMP. N6-(1,2-Dicarboxyethyl)-AMP <=> Fumarate + AMP (R01083, EC 4.3.2.2). Catalysed by adenylosuccinate lyase: purB (DSCW_33200).
3) AMP <=> ADP. ATP + AMP <=> 2 ADP (R00127, EC 2.7.4.3). Catalysed by adenylate kinase: adk (DSCW_66970).
4) ADP <=> ATP. ATP + NDP <=> ADP + Nucleoside triphosphate (R00331, EC 2.7.4.6). Catalysed by nucleoside-diphosphate kinase: ndk.

De novo purine biosynthesis, PRPP + glutamine => IMP (module M00048, partly present)
1) 5-Phospho-alpha-D-ribose 1-diphosphate + L-Glutamine => 5-Phosphoribosylamine. 5-Phosphoribosylamine + Diphosphate + L-Glutamate <=> L-Glutamine + 5-Phospho-alpha-D-ribose 1-diphosphate + H2O (R01072, EC 2.4.2.14). Catalysed by amidophosphoribosyltransferase: purF (DSCW_34320), DSCW_39070.
2) 5-Phosphoribosylamine => 5'-Phosphoribosylglycinamide. ATP + 5-Phosphoribosylamine + Glycine <=> ADP + Orthophosphate + 5'-Phosphoribosylglycinamide (R04144, EC 6.3.4.13). Catalysed by phosphoribosylamine---glycine ligase: DSCW_64350.
3) 5'-Phosphoribosylglycinamide => 5'-Phosphoribosyl-N-formylglycinamide. 10-Formyltetrahydrofolate + 5'-Phosphoribosylglycinamide <=> Tetrahydrofolate + 5'-Phosphoribosyl-N-formylglycinamide (R04325, EC 2.1.2.2). Catalysed by phosphoribosylglycinamide formyltransferase 1: purN (DSCW_38560).
4) 5'-Phosphoribosyl-N-formylglycinamide => 2-(Formamido)-N1-(5'-phosphoribosyl)acetamidine. ATP + 5'-Phosphoribosyl-N-formylglycinamide + L-Glutamine + H2O <=> ADP + Orthophosphate + 2-(Formamido)-N1-(5'-phosphoribosyl)acetamidine + L-Glutamate (R04463, EC 6.3.5.3). Catalysed by phosphoribosylformylglycinamidine synthase subunit PurQ / glutaminase: purQ (DSCW_67120); phosphoribosylformylglycinamidine synthase subunit PurSL: purSL (DSCW_67110).
5) 2-(Formamido)-N1-(5'-phosphoribosyl)acetamidine => Aminoimidazole ribotide. ATP + 2-(Formamido)-N1-(5'-phosphoribosyl)acetamidine <=> ADP + Orthophosphate + Aminoimidazole ribotide (R04208, EC 6.3.3.1). Catalysed by phosphoribosylformylglycinamidine cyclo-ligase: purM (DSCW_64590).
6) Aminoimidazole ribotide => 5-Carboxyamino-1-(5-phospho-D-ribosyl)imidazole. Reaction R07404. No gene is listed for this step.
7) 5-Carboxyamino-1-(5-phospho-D-ribosyl)imidazole <=> 1-(5-Phospho-D-ribosyl)-5-amino-4-imidazolecarboxylate. Reaction R07405. No gene is listed for this step.
8) 1-(5-Phospho-D-ribosyl)-5-amino-4-imidazolecarboxylate <=> 1-(5'-Phosphoribosyl)-5-amino-4-(N-succinocarboxamide)-imidazole. ATP + 1-(5-Phospho-D-ribosyl)-5-amino-4-imidazolecarboxylate + L-Aspartate <=> ADP + Orthophosphate + 1-(5'-Phosphoribosyl)-5-amino-4-(N-succinocarboxamide)-imidazole (R04591, EC 6.3.2.6). Catalysed by phosphoribosylaminoimidazole-succinocarboxamide synthase: purC (DSCW_09920).
9) 1-(5'-Phosphoribosyl)-5-amino-4-(N-succinocarboxamide)-imidazole <=> 1-(5'-Phosphoribosyl)-5-amino-4-imidazolecarboxamide. 1-(5'-Phosphoribosyl)-5-amino-4-(N-succinocarboxamide)-imidazole <=> Fumarate + 1-(5'-Phosphoribosyl)-5-amino-4-imidazolecarboxamide (R04559, EC 4.3.2.2). Catalysed by adenylosuccinate lyase: purB.
10) 1-(5'-Phosphoribosyl)-5-amino-4-imidazolecarboxamide => 1-(5'-Phosphoribosyl)-5-formamido-4-imidazolecarboxamide. 10-Formyltetrahydrofolate + 1-(5'-Phosphoribosyl)-5-amino-4-imidazolecarboxamide <=> Tetrahydrofolate + 1-(5'-Phosphoribosyl)-5-formamido-4-imidazolecarboxamide (R04560, EC 2.1.2.3). Catalysed by phosphoribosylaminoimidazolecarboxamide formyltransferase / IMP cyclohydrolase: DSCW_25600, DSCW_25610.
11) 1-(5'-Phosphoribosyl)-5-formamido-4-imidazolecarboxamide <=> IMP. IMP + H2O <=> 1-(5'-Phosphoribosyl)-5-formamido-4-imidazolecarboxamide (R01127, EC 3.5.4.10). Catalysed by phosphoribosylaminoimidazolecarboxamide formyltransferase / IMP cyclohydrolase: DSCW_25600, DSCW_25610.

Deoxyribonucleotide biosynthesis, ADP/GDP/CDP/UDP => dATP/dGTP/dCTP/dUTP (module M00053, partly present)
1) ADP => dADP. dADP + Thioredoxin disulfide + H2O <=> Thioredoxin + ADP (R02017, EC 1.17.4.1). Catalysed by ribonucleoside-diphosphate reductase alpha chain: DSCW_24480, DSCW_61600.
2) dADP <=> dATP. ATP + dADP <=> ADP + dATP (R01137, EC 2.7.4.6). Catalysed by nucleoside-diphosphate kinase: ndk.
3) New starting compound: GDP => dGDP. dGDP + Thioredoxin disulfide + H2O <=> GDP + Thioredoxin (R02019, EC 1.17.4.1). Catalysed by ribonucleoside-diphosphate reductase alpha chain: DSCW_24480, DSCW_61600.
4) dGDP <=> dGTP. ATP + dGDP <=> ADP + dGTP (R01857, EC 2.7.4.6). Catalysed by nucleoside-diphosphate kinase: ndk.
5) New starting compound: CDP => dCDP. dCDP + Thioredoxin disulfide + H2O <=> Thioredoxin + CDP (R02024, EC 1.17.4.1). Catalysed by ribonucleoside-diphosphate reductase alpha chain: DSCW_24480, DSCW_61600.
6) dCDP => dCTP. ATP + dCDP <=> ADP + dCTP (R02326, EC 2.7.4.6). Catalysed by nucleoside-diphosphate kinase: ndk.
7) New starting compound: UDP => dUDP. dUDP + Thioredoxin disulfide + H2O <=> Thioredoxin + UDP (R02018, EC 1.17.4.1). Catalysed by ribonucleoside-diphosphate reductase alpha chain: DSCW_24480, DSCW_61600.
8) dUDP => dUTP. ATP + dUDP <=> ADP + dUTP (R02331, EC 2.7.4.6). Catalysed by nucleoside-diphosphate kinase: ndk.

Adenine ribonucleotide degradation, AMP => Urate (module M00958, partly present)
1) AMP => IMP. Reaction R00181. No gene is listed for this step.
2) IMP => Inosine. IMP + H2O <=> Inosine + Orthophosphate (R01126, EC 3.1.3.5). Catalysed by 5'/3'-nucleotidase: DSCW_49590, surE (DSCW_63440).
3) From the substrate of step 1: AMP => Adenosine. AMP + H2O <=> Adenosine + Orthophosphate (R00183, EC 3.1.3.5). Catalysed by 5'/3'-nucleotidase: DSCW_49590, surE.
4) Adenosine => Inosine. Adenosine + H2O <=> Inosine + Ammonia (R01560, EC 3.5.4.4). Catalysed by purine-nucleoside/S-methyl-5'-thioadenosine phosphorylase / adenosine deaminase: DSCW_67350.
5) Inosine <=> Hypoxanthine. Inosine + Orthophosphate <=> Hypoxanthine + alpha-D-Ribose 1-phosphate (R01863, EC 2.4.2.1). Catalysed by purine-nucleoside phosphorylase: punA (DSCW_50170); purine-nucleoside/S-methyl-5'-thioadenosine phosphorylase / adenosine deaminase: DSCW_67350.
6) Hypoxanthine => Xanthine. Reaction R01768 or R01769. No gene is listed for this step.
7) Xanthine => Urate. Reaction R02103 or R02107. No gene is listed for this step.

Guanine ribonucleotide degradation, GMP => Urate (module M00959, partly present)
1) GMP => Guanosine. GMP + H2O <=> Guanosine + Orthophosphate (R01227, EC 3.1.3.5). Catalysed by 5'/3'-nucleotidase: DSCW_49590, surE.
2) Guanosine <=> Guanine. Guanosine + Orthophosphate <=> Guanine + alpha-D-Ribose 1-phosphate (R02147, EC 2.4.2.1). Catalysed by purine-nucleoside phosphorylase: punA; purine-nucleoside/S-methyl-5'-thioadenosine phosphorylase / adenosine deaminase: DSCW_67350.
3) Guanine => Xanthine. Reaction R01676. No gene is listed for this step.
4) Xanthine => Urate. Reaction R02103 or R02107. No gene is listed for this step.

Further reactions
- D-Ribose 5-phosphate => 5-Phospho-alpha-D-ribose 1-diphosphate. ATP + D-Ribose 5-phosphate <=> AMP + 5-Phospho-alpha-D-ribose 1-diphosphate (R01049, EC 2.7.6.1). Catalysed by ribose-phosphate pyrophosphokinase: prsA (DSCW_24180), prs (DSCW_49930).
- AMP => Adenine. AMP + H2O <=> Adenine + D-Ribose 5-phosphate (R00182, EC 3.2.2.4). Catalysed by AMP nucleosidase: amn (DSCW_27710).
- Adenine => Hypoxanthine. Adenine + H2O <=> Hypoxanthine + Ammonia (R01244, EC 3.5.4.2). Catalysed by adenine deaminase: ade_1 (DSCW_32460), ade_2 (DSCW_50140).
- Hypoxanthine => IMP. IMP + Diphosphate <=> Hypoxanthine + 5-Phospho-alpha-D-ribose 1-diphosphate (R01132, EC 2.4.2.8). Catalysed by hypoxanthine phosphoribosyltransferase: hpt (DSCW_64270).
- Adenine <=> Deoxyadenosine. Deoxyadenosine + Orthophosphate <=> Adenine + 2-Deoxy-D-ribose 1-phosphate (R02557, EC 2.4.2.1). Catalysed by purine-nucleoside phosphorylase: punA.
- dAMP <=> dADP. ATP + dAMP <=> ADP + dADP (R01547, EC 2.7.4.3). Catalysed by adenylate kinase: adk.
- dAMP <=> Deoxyadenosine. dAMP + H2O <=> Deoxyadenosine + Orthophosphate (R02088, EC 3.1.3.5). Catalysed by 5'/3'-nucleotidase: DSCW_49590, surE.
- Deoxyinosine <=> Hypoxanthine. Deoxyinosine + Orthophosphate <=> Hypoxanthine + 2-Deoxy-D-ribose 1-phosphate (R02748, EC 2.4.2.1). Catalysed by purine-nucleoside phosphorylase: punA.
- Adenosine <=> Adenine. Adenosine + Orthophosphate <=> Adenine + alpha-D-Ribose 1-phosphate (R01561, EC 2.4.2.1). Catalysed by purine-nucleoside phosphorylase: punA; purine-nucleoside/S-methyl-5'-thioadenosine phosphorylase / adenosine deaminase: DSCW_67350.
- Xanthine => Xanthosine 5'-phosphate. Xanthosine 5'-phosphate + Diphosphate <=> Xanthine + 5-Phospho-alpha-D-ribose 1-diphosphate (R02142, EC 2.4.2.22, 2.4.2.8). Catalysed by hypoxanthine phosphoribosyltransferase: hpt; xanthine phosphoribosyltransferase: gpt (DSCW_08070).
- Xanthosine 5'-phosphate => Xanthosine. Xanthosine 5'-phosphate + H2O <=> Xanthosine + Orthophosphate (R02719, EC 3.1.3.5). Catalysed by 5'/3'-nucleotidase: DSCW_49590, surE.
- Xanthosine <=> Xanthine. Xanthosine + Orthophosphate <=> Xanthine + alpha-D-Ribose 1-phosphate (R02297, EC 2.4.2.1). Catalysed by purine-nucleoside phosphorylase: punA.
- Carbamoyl phosphate => HCO3- + Ammonia. ATP + Ammonia + HCO3- <=> ADP + Carbamoyl phosphate + H2O (R00150, EC 2.7.2.2). Catalysed by carbamate kinase: cpkA_1 (DSCW_03140), cpkA_2 (DSCW_62370).
- ATP => AMP. ATP + H2O <=> AMP + Diphosphate (R00087, EC 3.6.1.9). Catalysed by nucleoside triphosphate diphosphatase: DSCW_15440.
- ATP => 3',5'-Cyclic AMP. ATP <=> 3',5'-Cyclic AMP + Diphosphate (R00089, EC 4.6.1.1). Catalysed by adenylate cyclase: DSCW_13720, DSCW_16350, DSCW_21650, DSCW_29380, cyaN (DSCW_31360), DSCW_32840, DSCW_32900, DSCW_34740, DSCW_37730, DSCW_40980, DSCW_48650, DSCW_55480, DSCW_59440, DSCW_59480, DSCW_61690; adenylate cyclase, class 2: DSCW_66090.
- ATP => dATP. ATP + Formate <=> dATP + CO2 + H2O (R11634, EC 1.1.98.6). Catalysed by ribonucleoside-triphosphate reductase (formate): DSCW_24490.
- Guanine => GMP. GMP + Diphosphate <=> Guanine + 5-Phospho-alpha-D-ribose 1-diphosphate (R01229, EC 2.4.2.22, 2.4.2.8). Catalysed by hypoxanthine phosphoribosyltransferase: hpt; xanthine phosphoribosyltransferase: gpt.
- dGTP => dGMP. dGTP + H2O <=> dGMP + Diphosphate (R01855, EC 3.6.1.-). Catalysed by XTP/dITP diphosphohydrolase: DSCW_53900.
- dGMP <=> Deoxyguanosine. dGMP + H2O <=> Deoxyguanosine + Orthophosphate (R01968, EC 3.1.3.5). Catalysed by 5'/3'-nucleotidase: DSCW_49590, surE.
- dGMP <=> dGDP. ATP + dGMP <=> ADP + dGDP (R02090, EC 2.7.4.8). Catalysed by guanylate kinase: gmk.
- N6-Succino-2-amino-2'-deoxyadenylate => dZMP. N6-Succino-2-amino-2'-deoxyadenylate <=> dZMP + Fumarate (R12851, EC 4.3.2.2). Catalysed by adenylosuccinate lyase: purB.
- dZMP => dZDP. dZMP + ATP <=> dZDP + ADP (R12852, EC 2.7.4.8). Catalysed by guanylate kinase: gmk.
- dZDP => dZTP. dZDP + ATP <=> dZTP + ADP (R12853, EC 2.7.4.6). Catalysed by nucleoside-diphosphate kinase: ndk.
- Deoxyguanosine <=> Guanine. Deoxyguanosine + Orthophosphate <=> Guanine + 2-Deoxy-D-ribose 1-phosphate (R01969, EC 2.4.2.1). Catalysed by purine-nucleoside phosphorylase: punA.
- dGTP => Deoxyguanosine. dGTP + H2O <=> Deoxyguanosine + Triphosphate (R01856, EC 3.1.5.1). Catalysed by dGTPase: DSCW_07410, DSCW_38900.
- GTP => GMP. GTP + H2O <=> GMP + Diphosphate (R00426, EC 3.6.1.9). Catalysed by nucleoside triphosphate diphosphatase: DSCW_15440.
- GTP => Guanosine 3'-diphosphate 5'-triphosphate. ATP + GTP <=> AMP + Guanosine 3'-diphosphate 5'-triphosphate (R00429, EC 2.7.6.5). Catalysed by GTP diphosphokinase / guanosine-3',5'-bis(diphosphate) 3'-diphosphatase: relA (DSCW_38500).
- Guanosine 3'-diphosphate 5'-triphosphate <=> Guanosine 3',5'-bis(diphosphate). Guanosine 3'-diphosphate 5'-triphosphate + H2O <=> Guanosine 3',5'-bis(diphosphate) + Orthophosphate (R03409, EC 3.6.1.11, 3.6.1.40). Catalysed by exopolyphosphatase / guanosine-5'-triphosphate,3'-diphosphate pyrophosphatase: ppx (DSCW_57920).
- Guanosine 3',5'-bis(diphosphate) <=> GDP. Guanosine 3',5'-bis(diphosphate) + H2O <=> GDP + Diphosphate (R00336, EC 3.1.7.2). Catalysed by GTP diphosphokinase / guanosine-3',5'-bis(diphosphate) 3'-diphosphatase: relA.
- GTP => 3',5'-Cyclic GMP. GTP <=> 3',5'-Cyclic GMP + Diphosphate (R00434, EC 4.6.1.1). Catalysed by adenylate cyclase: DSCW_13720, DSCW_16350, DSCW_21650, DSCW_29380, cyaN, DSCW_32840, DSCW_32900, DSCW_34740, DSCW_37730, DSCW_40980, DSCW_48650, DSCW_55480, DSCW_59440, DSCW_59480, DSCW_61690; adenylate cyclase, class 2: DSCW_66090.
- GTP => dGTP. GTP + Formate <=> dGTP + CO2 + H2O (R11633, EC 1.1.98.6). Catalysed by ribonucleoside-triphosphate reductase (formate): DSCW_24490.
- IDP <=> ITP. ATP + IDP <=> ADP + ITP (R00722, EC 2.7.4.6). Catalysed by nucleoside-diphosphate kinase: ndk.
- ITP => IMP. ITP + H2O <=> IMP + Diphosphate (R00720, EC 3.6.1.66). Catalysed by XTP/dITP diphosphohydrolase: DSCW_53900; nucleoside triphosphate diphosphatase: DSCW_15440.
- ADP-ribose => D-Ribose 5-phosphate. ADP-ribose + H2O <=> AMP + D-Ribose 5-phosphate (R01054, EC 3.6.1.13, 3.6.1.-). Catalysed by ADP-ribose diphosphatase: DSCW_10060.
- alpha-D-Ribose 1-phosphate <=> D-Ribose 5-phosphate (R01057, EC 5.4.2.2). Catalysed by phosphoglucomutase: pmm (DSCW_31610).
- XTP => Xanthosine 5'-phosphate. XTP + H2O <=> Xanthosine 5'-phosphate + Diphosphate (R02720, EC 3.6.1.66). Catalysed by XTP/dITP diphosphohydrolase: DSCW_53900.
- dIDP <=> dITP. ATP + dIDP <=> ADP + dITP (R03530, EC 2.7.4.6). Catalysed by nucleoside-diphosphate kinase: ndk.
- dITP => 2'-Deoxyinosine 5'-phosphate. dITP + H2O <=> 2'-Deoxyinosine 5'-phosphate + Diphosphate (R03531, EC 3.6.1.66). Catalysed by XTP/dITP diphosphohydrolase: DSCW_53900.
- 3'-AMP => Adenosine. 3'-AMP + H2O <=> Adenosine + Orthophosphate (R01562, EC 3.1.3.6). Catalysed by 5'/3'-nucleotidase: DSCW_49590, surE.
- Guanosine 3'-phosphate => Guanosine. Guanosine 3'-phosphate + H2O <=> Guanosine + Orthophosphate (R02148, EC 3.1.3.6). Catalysed by 5'/3'-nucleotidase: DSCW_49590, surE.
- Sulfate => Adenylyl sulfate. ATP + Sulfate <=> Diphosphate + Adenylyl sulfate (R00529, EC 2.7.7.4). Catalysed by sulfate adenylyltransferase: sopT (DSCW_04420), sat (DSCW_35520).

Compounds on the reference map, across all species
ATP; ADP; CO2; Ammonia; AMP; GDP; Glycine; DNA; GTP; RNA; Glyoxylate; 3'-Phosphoadenylyl sulfate; Adenosine 3',5'-bisphosphate; Sulfate; L-Glutamine; ITP; Urea; IDP; D-Ribose 5-phosphate; 5-Phospho-alpha-D-ribose 1-diphosphate; IMP; dATP; GMP; Adenine; Carbamoyl phosphate; dADP; Oxalate; Adenosine; Adenylyl sulfate; Guanine; Hypoxanthine; dGTP; HCO3-; Inosine; ADP-ribose; Deoxyguanosine; dAMP; dGDP; dGMP; Urate; Xanthine; Guanosine; Allantoate; Deoxyadenosine; 3',5'-Cyclic AMP; (S)-Ureidoglycolate; alpha-D-Ribose 1-phosphate; Xanthosine 5'-phosphate; XTP; Oxalureate; 3',5'-Cyclic GMP; Guanosine 3',5'-bis(diphosphate); P1,P4-Bis(5'-adenosyl)tetraphosphate; P1,P4-Bis(5'-guanosyl) tetraphosphate; dIDP; dITP; 3'-AMP; Oxamate; Xanthosine; (S)-Ureidoglycine; (R)(-)-Allantoin; (S)-Allantoin; 2',3'-Cyclic AMP; N-Formiminoglycine; 5-Phosphoribosylamine; Aminoimidazole ribotide; Adenosine tetraphosphate; Inosine 5'-tetraphosphate; N6-(1,2-Dicarboxyethyl)-AMP; 5'-Phosphoribosylglycinamide; 5-Amino-4-imidazolecarboxyamide; 5'-Phosphoribosyl-N-formylglycinamide; P1,P4-Bis(5'-xanthosyl) tetraphosphate; Guanosine 3'-diphosphate 5'-triphosphate; 2-(Formamido)-N1-(5'-phosphoribosyl)acetamidine; 1-(5'-Phosphoribosyl)-5-amino-4-imidazolecarboxamide; 1-(5'-Phosphoribosyl)-5-formamido-4-imidazolecarboxamide; 1-(5-Phospho-D-ribosyl)-5-amino-4-imidazolecarboxylate; 1-(5'-Phosphoribosyl)-5-amino-4-(N-succinocarboxamide)-imidazole; 5-Aminoimidazole; Deoxyinosine; Urate-3-ribonucleoside; 5-Ureido-4-imidazole carboxylate; 5-Amino-4-imidazole carboxylate; Acetyl adenylate; Guanosine 3'-phosphate; 2',3'-Cyclic GMP; Imidazolone; 2'-Deoxyinosine 5'-phosphate; P1,P3-Bis(5'-adenosyl) triphosphate; 5'-Benzoylphosphoadenosine; 5'-Butyrylphosphoinosine; 5-Hydroxyisourate; 5-Hydroxy-2-oxo-4-ureido-2,5-dihydro-1H-imidazole-5-carboxylate; 5-Carboxyamino-1-(5-phospho-D-ribosyl)imidazole; N6-Succino-2-amino-2'-deoxyadenylate; dZMP; dZDP; dZTP; 8-Hydroxyadenine; 2,8-Dihydroxyadenine

Modules complete in this genome
- Adenine ribonucleotide biosynthesis, IMP => ADP,ATP (M00049)
- Guanine ribonucleotide biosynthesis, IMP => GDP,GTP (M00050)
- PRPP biosynthesis, ribose-5P => PRPP (M00005)

Related pathways
- Pentose phosphate pathway; Arginine biosynthesis; Alanine, aspartate and glutamate metabolism; Glycine, serine and threonine metabolism; Histidine metabolism; Glyoxylate and dicarboxylate metabolism; Thiamine metabolism; Riboflavin metabolism; Folate biosynthesis
